Murein Recycling in Actinomyces radicidentis CCUG 36733
Subsystem of EMBL GEMs Actinomyces radicidentis CCUG 36733, a genome-scale metabolic model of Actinomyces radicidentis CCUG 36733. It holds 13 reactions and 3 genes.
The model file names no subsystems; reactions are grouped by the subsystem or pathway that their identifiers have in BiGG, VMH, KEGG or MetaCyc, so a group may be only a fragment of its pathway.

1. Murein D,D-endopeptidase (murein4px4p) (periplasm) (MDDEP1pp)
   H2O + Two disacharide linked murein units, tetrapeptide corsslinked tetrapeptide (A2pm->D-ala) (middle of chain) => Two linked disacharide tetrapeptide murein units (uncrosslinked, middle of chain)  (periplasm)
   Genes: WP_067941894.1

2. Murein lytic transglycosylase (murein4p4p) (periplasm) (MLTGY1pp)
   Two linked disacharide tetrapeptide murein units (uncrosslinked, middle of chain) => 2 N-Acetyl-D-glucosamine(anhydrous)N-Acetylmuramyl-tetrapeptide  (periplasm)

3. N-Acetyl-D-glucosamine(anhydrous)N-Acetylmuramyl-tetrapeptide amidase (periplasm) (AGM4PApp)
   N-Acetyl-D-glucosamine(anhydrous)N-Acetylmuramyl-tetrapeptide + H2O => L-alanine-D-glutamate-meso-2,6-diaminoheptanedioate-D-alanine + N-Acetyl-D-glucosamine(anhydrous)N-Acetylmuramic acid  (periplasm)

4. GlcNAc-anhMurNAc transport in via proton symport (periplasm) (AGMt2pp)
   N-Acetyl-D-glucosamine(anhydrous)N-Acetylmuramic acid [periplasm] + H+ [periplasm] => N-Acetyl-D-glucosamine(anhydrous)N-Acetylmuramic acid [cytosol] + H+ [cytosol]

5. N-Acetyl-D-glucosamine(anhydrous)N-Acetylmuramyl beta -1,4-N-acetylglucosaminidase (AGMH)
   N-Acetyl-D-glucosamine(anhydrous)N-Acetylmuramic acid + H2O => N-Acetyl-D-glucosamine + 1,6-anhydrous-N-Acetylmuramate  (cytosol)
   Genes: WP_084355407.1 or WP_084355576.1

6. N-acetylglucosamine kinase (ACGAMK), EC 2.7.1.59
   N-Acetyl-D-glucosamine + ATP => N-Acetyl-D-glucosamine 6-phosphate + ADP + H+  (cytosol)

7. 1,6-anhydrous-N-Acetylmuramate kinase (ANHMK)
   1,6-anhydrous-N-Acetylmuramate + ATP + H2O => N-acetylmuramate 6-phosphate + ADP + H+  (cytosol)

8. N-Acetyl-D-glucosamine(anhydrous)N-Acetylmuramyl-tetrapeptide L,D-carboxypeptidase (periplasmic) (AGM4PCPpp)
   N-Acetyl-D-glucosamine(anhydrous)N-Acetylmuramyl-tetrapeptide + H2O => D-Alanine + N-Acetyl-D-glucosamine(anhydrous)N-Acetylmuramyl-tripeptide  (periplasm)

9. GlcNAc-anhMurNAc tripeptide transport in via proton symport (periplasm) (AGM3Pt2pp)
   N-Acetyl-D-glucosamine(anhydrous)N-Acetylmuramyl-tripeptide [periplasm] + H+ [periplasm] => N-Acetyl-D-glucosamine(anhydrous)N-Acetylmuramyl-tripeptide [cytosol] + H+ [cytosol]

10. N-Acetyl-D-glucosamine(anhydrous)N-Acetylmuramyl-tripeptide beta -1,4-N-acetylglucosaminidase (AGM3PH)
   N-Acetyl-D-glucosamine(anhydrous)N-Acetylmuramyl-tripeptide + H2O => N-Acetyl-D-glucosamine + 1,6-anhydrous-N-Acetylmuramyl-tripeptide  (cytosol)
   Genes: WP_084355407.1 or WP_084355576.1

11. Anhydrous-N-Acetylmuramyl-tripeptide amidase (AM3PA)
   1,6-anhydrous-N-Acetylmuramyl-tripeptide + H2O => L-alanine-D-glutamate-meso-2,6-diaminoheptanedioate + 1,6-anhydrous-N-Acetylmuramate  (cytosol)

12. UDP-N-acetylmuramate:L-alanyl-gamma-D-glutamyl-meso-diaminopimelate ligase (UM3PL)
   L-alanine-D-glutamate-meso-2,6-diaminoheptanedioate + ATP + UDP-N-acetylmuramate => ADP + H+ + Phosphate + UDP-N-acetylmuramoyl-L-alanyl-D-gamma-glutamyl-meso-2,6-diaminopimelate  (cytosol)

13. Murein D,D-endopeptidase (murein5px4p) (periplasm) (MDDEP3pp)
   H2O + Two disacharide linked murein units, pentapeptide crosslinked tetrapeptide (A2pm->D-ala) (middle of chain) => Two linked disacharide pentapeptide and tetrapeptide murein units (uncrosslinked, middle of chain)  (periplasm)
   Genes: WP_067941894.1